DUMP biosynthesis in Corynebacterium uterequi

Class: Pyrimidine metabolism. Proteins placed by automatic annotation (unreviewed entries).

Sub-pathway: dUMP from dCTP
Step 1 of 1: dCTP deaminase (dUMP-forming) (EC 3.5.4.30). Genes: dcd (CUTER_10140, A0A0G3HF69)
  dCTP + 2 H2O = dUMP + NH4(+) + diphosphate [RHEA:19205]

Sub-pathway: dUMP from dCTP (dUTP route)
Step 2 of 2: dUTP diphosphatase (EC 3.6.1.23). Genes: dut (CUTER_06355, A0A0G3HEW0)
  dUTP + H2O = dUMP + diphosphate + H(+) [RHEA:10248]
